Hydrogen sulfide biosynthesis in Ziziphus jujuba

Class: Sulfur metabolism. Proteins placed by automatic annotation (unreviewed entries).

Sub-pathway: sulfite from sulfate
Step 2 of 3: adenylyl-sulfate kinase (EC 2.7.1.25). Genes: LOC107403380 (A0A6P3YR41), LOC107424933 (A0A6P4A935), LOC107432687 (A0A6P4BJP9)
  adenosine 5'-phosphosulfate + ATP = 3'-phosphoadenylyl sulfate + ADP + H(+) [RHEA:24152]
